Arginine biosynthesis in Boudabousia tangfeifanii VUL4 3

Genome GCF_001856685.1 (Actinomycetota); 4 of 12 orthologous groups present.

- ArgA, N-acetylglutamate synthase (COG1246; EC 2.3.1.1): BK816_RS01640 (WP_071163625.1, 187 aa)
- ArgE, Acetylornithine deacetylase (COG0624; EC 3.5.1.16): BK816_RS04820 (WP_071164162.1, 452 aa), BK816_RS06535 (WP_236842310.1, 361 aa)
- CarA, Carbamoylphosphate synthase small subunit (COG0505; EC 6.3.5.5): BK816_RS04350 (WP_071164088.1, 398 aa)
- CarB, Carbamoylphosphate synthase large subunit (COG0458; EC 6.3.5.5): BK816_RS04355 (WP_071164089.1, 1100 aa)
Not found in this genome: ArgJ (COG1364), ArgB (COG0548), ArgC (COG0002), ArgD (COG0160), ArgD (COG4992), ArgF (COG0078), ArgG (COG0137), ArgH (COG0165)
